Organism: Candida tropicalis MYA-3404. Proteins placed by automatic annotation (unreviewed entries).

Sub-pathway: CTP from UDP
Step 2 of 2: CTP synthase (glutamine hydrolyzing) (EC 6.3.4.2). Genes: CTRG_06024 (C5MIY1)
  UTP + L-glutamine + ATP + H2O = CTP + L-glutamate + ADP + phosphate + 2 H(+) [RHEA:26426]

Pathway: CTP biosynthesis via de novo pathway (pyrimidine metabolism) in Candida tropicalis MYA-3404.
